Carbohydrate-active enzymes of one genome, by CAZy family (locus or protein name [GenBank protein]).
Glycoside Hydrolases (GH) in 273 proteins; GlycosylTransferases (GT) in 92 proteins; Polysaccharide Lyases (PL) in 28 proteins; Carbohydrate Esterases (CE) in 32 proteins; Carbohydrate-Binding Modules (CBM) in 32 proteins

GH2
  NXV29_18455 [UVR37118.1]
  NXV29_16150 [UVR36695.1]
  NXV29_18765 [UVR37174.1]
  NXV29_22905 [UVR37921.1]
  NXV29_13930 [UVR36296.1]
  NXV29_18450 [UVR37117.1]
  NXV29_24240 [UVR38159.1]
  NXV29_11115 [UVR40598.1]
  NXV29_04835 [UVR39452.1]
  NXV29_08665 [UVR40151.1]
  NXV29_07775 [UVR39986.1]
  NXV29_06765 [UVR39811.1]
  NXV29_05440 [UVR39563.1]
  NXV29_05665 [UVR39605.1]
  NXV29_11465 [UVR40661.1]
  NXV29_04765 [UVR39441.1]
  NXV29_03125 [UVR39148.1]
  NXV29_06805 [UVR39818.1]
GH2+CBMnc
  NXV29_09135 [UVR40235.1]
  NXV29_00460 [UVR38668.1]
GH3
  NXV29_23240 [UVR37980.1]
  NXV29_03150 [UVR39152.1]
  NXV29_07495 (BglX) [UVR39937.1]
  NXV29_01315 (BglX) [UVR38821.1]
  NXV29_05675 [UVR39606.1]
  NXV29_01700 [UVR38890.1]
  NXV29_08060 (BglX) [UVR40038.1]
  NXV29_04830 [UVR39451.1]
  NXV29_08230 [UVR40067.1]
  NXV29_05315 [UVR39540.1]
  NXV29_04880 [UVR39461.1]
  NXV29_06545 [UVR39769.1]
  NXV29_03155 [UVR39153.1]
  NXV29_05255 (BglX) [UVR39529.1]
  NXV29_08145 [UVR40052.1]
GH5
  NXV29_01360 [UVR38828.1]
  NXV29_04760 [UVR39440.1]
  NXV29_04770 [UVR39442.1]
  NXV29_04740 [UVR40875.1]
  NXV29_01310 [UVR38820.1]
  NXV29_04850 [UVR39455.1]
GH10
  NXV29_24380 [UVR38186.1]
  NXV29_08295 [UVR40080.1]
GH10+CBM4+CBM4+GH10
  NXV29_24395 [UVR38189.1]
GH13
  NXV29_24420 (PulA) [UVR38194.1]
  NXV29_20375 [UVR37468.1]
  NXV29_08710 [UVR40160.1]
  NXV29_20315 [UVR40974.1]
GH15
  NXV29_01260 [UVR38816.1]
GH16
  NXV29_05295 [UVR39536.1]
  NXV29_01950 [UVR38936.1]
GH18
  NXV29_13170 [UVR36161.1]
  NXV29_24280 [UVR38167.1]
  NXV29_13150 [UVR36157.1]
  NXV29_17980 [UVR37029.1]
  NXV29_14230 [UVR36351.1]
  NXV29_18010 [UVR37034.1]
  NXV29_05810 [UVR39632.1]
  NXV29_10435 [UVR40473.1]
  NXV29_04975 [UVR39479.1]
  NXV29_10400 [UVR40466.1]
  NXV29_08890 [UVR40192.1]
GH20
  NXV29_25720 [UVR38438.1]
  NXV29_24245 [UVR38160.1]
  NXV29_16155 [UVR36696.1]
  NXV29_16160 [UVR36697.1]
  NXV29_25725 [UVR38439.1]
  NXV29_08625 [UVR40144.1]
  NXV29_12390 (fragment) [UVR40830.1]
  NXV29_12220 [UVR40798.1]
  NXV29_05830 [UVR39635.1]
GH23
  NXV29_14765 [UVR36448.1]
  NXV29_12980 [UVR36125.1]
GH23+CBM50
  NXV29_10500 [UVR40485.1]
GH25
  NXV29_15125 [UVR36509.1]
GH26
  NXV29_08150 [UVR40053.1]
GH27
  NXV29_01835 [UVR38916.1]
GH27+CBM35
  NXV29_02050 [UVR38954.1]
GH28
  NXV29_14465 [UVR36392.1]
  NXV29_18095 [UVR37050.1]
  NXV29_14415 [UVR36382.1]
  NXV29_11445 [UVR40657.1]
  NXV29_11360 [UVR40643.1]
  NXV29_11655 [UVR40694.1]
  NXV29_11455 [UVR40659.1]
  NXV29_09015 [UVR40211.1]
GH29
  NXV29_24235 [UVR38158.1]
  NXV29_25160 [UVR38336.1]
  NXV29_24985 [UVR38302.1]
GH30
  NXV29_06535 [UVR39767.1]
  NXV29_08300 [UVR40081.1]
  NXV29_08345 [UVR40090.1]
  NXV29_04945 [UVR39474.1]
GH31
  NXV29_15300 [UVR36539.1]
  NXV29_04345 [UVR39367.1]
  NXV29_04840 [UVR39453.1]
  NXV29_10185 [UVR40428.1]
  NXV29_08555 [UVR40131.1]
  NXV29_08255 [UVR40072.1]
  NXV29_10220 [UVR40435.1]
  NXV29_05400 [UVR40882.1]
  NXV29_09130 [UVR40234.1]
  NXV29_08240 [UVR40069.1]
GH32
  NXV29_24830 [UVR38271.1]
  NXV29_24835 [UVR38272.1]
  NXV29_24865 [UVR38278.1]
GH33
  NXV29_23250 [UVR37982.1]
  NXV29_23270 [UVR37986.1]
GH35
  NXV29_05715 [UVR39614.1]
  NXV29_00335 [UVR38644.1]
  NXV29_06575 [UVR39774.1]
GH35+CBM32
  NXV29_08525 [UVR40125.1]
GH36
  NXV29_07205 [UVR39887.1]
  NXV29_06740 [UVR39806.1]
GH36+GH173
  NXV29_06735 [UVR39805.1]
GH38
  NXV29_11105 [UVR40596.1]
GH42
  NXV29_11475 [UVR40663.1]
  NXV29_01320 [UVR38822.1]
GH43
  NXV29_24375 [UVR38185.1]
  NXV29_18080 [UVR37047.1]
  NXV29_10245 [UVR40917.1]
  NXV29_05265 [UVR39530.1]
  NXV29_04430 [UVR40873.1]
  NXV29_07785 [UVR39988.1]
  NXV29_08575 [UVR40909.1]
  NXV29_01330 [UVR40850.1]
  NXV29_04350 [UVR40871.1]
  NXV29_05450 [UVR39565.1]
  NXV29_07460 [UVR39931.1]
  NXV29_05500 [UVR39575.1]
  NXV29_07780 [UVR39987.1]
  NXV29_08530 [UVR40126.1]
GH43+CBM6
  NXV29_08320 [UVR40085.1]
  NXV29_08260 [UVR40073.1]
GH43+CBM91
  NXV29_14595 [UVR36416.1]
  NXV29_08225 [UVR40066.1]
  NXV29_08235 [UVR40068.1]
  NXV29_11750 [UVR40712.1]
  NXV29_04855 [UVR39456.1]
  NXV29_08265 [UVR40074.1]
GH43+GH43+CBMnc
  NXV29_11470 [UVR40662.1]
GH50
  NXV29_09115 [UVR40231.1]
  NXV29_00450 [UVR38667.1]
  NXV29_00455 [UVR41012.1]
GH51
  NXV29_15375 [UVR36553.1]
  NXV29_15335 [UVR36546.1]
  NXV29_05460 [UVR39567.1]
  NXV29_08535 [UVR40127.1]
GH53
  NXV29_05660 [UVR39604.1]
GH57
  NXV29_12060 [UVR40768.1]
GH65
  NXV29_04380 [UVR39373.1]
GH66
  NXV29_05405 [UVR39557.1]
GH67
  NXV29_24370 [UVR38184.1]
GH73
  NXV29_03545 [UVR39224.1]
GH73+CBM50
  NXV29_23680 [UVR38062.1]
GH76
  NXV29_26340 [UVR38548.1]
  NXV29_26335 [UVR38547.1]
  NXV29_06420 [UVR39746.1]
  NXV29_09210 [UVR40248.1]
  NXV29_07810 [UVR39993.1]
  NXV29_09180 [UVR40912.1]
  NXV29_10190 [UVR40429.1]
  NXV29_07825 [UVR39995.1]
GH78
  NXV29_18090 [UVR37049.1]
  NXV29_18345 [UVR37098.1]
  NXV29_05615 [UVR39597.1]
  NXV29_06770 [UVR39812.1]
  NXV29_11125 [UVR40600.1]
  NXV29_04795 [UVR39445.1]
GH78+GH33
  NXV29_18115 [UVR37054.1]
GH88
  NXV29_14600 [UVR36417.1]
  NXV29_13600 [UVR36237.1]
  NXV29_05390 [UVR39555.1]
  NXV29_09640 [UVR40325.1]
  NXV29_06860 [UVR39826.1]
  NXV29_05745 [UVR39619.1]
GH89
  NXV29_16075 [UVR36683.1]
  NXV29_02880 [UVR39102.1]
  NXV29_02900 [UVR39106.1]
  NXV29_09855 [UVR40364.1]
  NXV29_12400 [UVR40832.1]
GH92
  NXV29_18045 [UVR37040.1]
  NXV29_26330 [UVR38546.1]
  NXV29_11175 [UVR40609.1]
  NXV29_10455 [UVR40477.1]
  NXV29_10230 [UVR40916.1]
  NXV29_01965 [UVR38939.1]
  NXV29_11180 [UVR40610.1]
  NXV29_10460 [UVR40478.1]
  NXV29_09190 [UVR40244.1]
  NXV29_09165 [UVR40240.1]
  NXV29_07835 [UVR39997.1]
  NXV29_10225 [UVR40436.1]
  NXV29_05585 [UVR39591.1]
  NXV29_11110 [UVR40597.1]
  NXV29_01395 [UVR38835.1]
  NXV29_10475 [UVR40918.1]
  NXV29_15255 [UVR40954.1]
GH95
  NXV29_18130 [UVR37057.1]
  NXV29_05800 [UVR39630.1]
  NXV29_08980 [UVR40911.1]
  NXV29_08330 [UVR40087.1]
GH97
  NXV29_16095 [UVR36687.1]
  NXV29_20955 [UVR37570.1]
  NXV29_14490 [UVR36397.1]
  NXV29_16080 [UVR36684.1]
  NXV29_13310 [UVR36185.1]
  NXV29_08245 [UVR40070.1]
  NXV29_10250 [UVR40438.1]
  NXV29_08540 [UVR40128.1]
  NXV29_08705 [UVR40159.1]
  NXV29_01305 [UVR38819.1]
GH98+CBM35
  NXV29_08305 [UVR40082.1]
GH105
  NXV29_18125 [UVR37056.1]
  NXV29_11250 [UVR40622.1]
  NXV29_11565 [UVR40678.1]
  NXV29_03145 [UVR39151.1]
  NXV29_11575 [UVR40680.1]
  NXV29_08585 [UVR40136.1]
  NXV29_04920 [UVR39469.1]
  NXV29_11720 [UVR40706.1]
GH106
  NXV29_11440 [UVR40656.1]
  NXV29_11130 [UVR40601.1]
GH109
  NXV29_11950 [UVR40926.1]
  NXV29_11955 [UVR40750.1]
GH115
  NXV29_08375 [UVR40096.1]
  NXV29_08310 [UVR40083.1]
GH123
  NXV29_02530 [UVR39038.1]
GH125
  NXV29_06415 [UVR39745.1]
  NXV29_09175 [UVR40242.1]
  NXV29_07840 [UVR40903.1]
GH127
  NXV29_18335 [UVR37096.1]
GH130
  NXV29_18040 [UVR37039.1]
  NXV29_11185 [UVR40611.1]
  NXV29_05880 [UVR39644.1]
  NXV29_09170 [UVR40241.1]
GH133
  NXV29_12050 [UVR40766.1]
GH137+GH2+CBM57+CBM97
  NXV29_18430 [UVR37113.1]
GH138
  NXV29_18425 [UVR37112.1]
GH139
  NXV29_18760 [UVR37173.1]
GH140
  NXV29_18120 [UVR37055.1]
  NXV29_04775 (fragment) [UVR39443.1]
  NXV29_04780 (fragment) [UVR40876.1]
GH141
  NXV29_18340 [UVR37097.1]
  NXV29_15295 [UVR36538.1]
GH143+GH142
  NXV29_18085 [UVR37048.1]
GH144
  NXV29_05720 [UVR39615.1]
  NXV29_05260 [UVR40881.1]
  NXV29_08055 [UVR40037.1]
GH146
  NXV29_14515 [UVR36402.1]
  NXV29_15340 [UVR36547.1]
GH147
  NXV29_13955 [UVR36300.1]
  NXV29_00325 [UVR38642.1]
GH154
  NXV29_08565 [UVR40133.1]
GH163
  NXV29_18030 [UVR37038.1]
  NXV29_06615 [UVR39782.1]
GH165
  NXV29_18380 [UVR37103.1]
  NXV29_18375 [UVR37102.1]
  NXV29_18390 [UVR37105.1]
GH171
  NXV29_26485 [UVR38575.1]
GH172
  NXV29_04735 [UVR39436.1]
GH173
  NXV29_06750 [UVR39808.1]
GH182
  NXV29_04375 [UVR39372.1]
GHnc
  NXV29_22085 [UVR37773.1]
  NXV29_02980 [UVR39122.1]
GT1
  NXV29_23170 (fragment) [UVR37966.1]
  NXV29_23175 (fragment) [UVR37967.1]
GT2
  NXV29_17525 [UVR36946.1]
  NXV29_15485 [UVR36575.1]
  NXV29_15580 [UVR36593.1]
  NXV29_17610 [UVR36962.1]
  NXV29_14040 [UVR36317.1]
  NXV29_15030 [UVR36495.1]
  NXV29_15585 [UVR36594.1]
  NXV29_17515 [UVR36944.1]
  NXV29_17605 [UVR36961.1]
  NXV29_21340 [UVR37634.1]
  NXV29_15525 [UVR36583.1]
  NXV29_22450 [UVR37837.1]
  NXV29_04085 [UVR39322.1]
  NXV29_07010 [UVR39854.1]
  NXV29_07080 [UVR39868.1]
  NXV29_04050 [UVR39316.1]
  NXV29_08620 [UVR40143.1]
  NXV29_06625 [UVR39784.1]
  NXV29_00040 [UVR41011.1]
  NXV29_06995 [UVR39851.1]
  NXV29_07015 [UVR39855.1]
  NXV29_08410 [UVR40102.1]
  NXV29_10040 [UVR40399.1]
  NXV29_07000 [UVR39852.1]
  NXV29_04120 [UVR39327.1]
  NXV29_04505 [UVR39393.1]
  NXV29_07020 [UVR39856.1]
  NXV29_04075 [UVR40868.1]
GT3
  NXV29_22135 [UVR37782.1]
GT4
  NXV29_20585 (fragment) [UVR37504.1]
  NXV29_20570 [UVR37501.1]
  NXV29_15565 (fragment) [UVR36591.1]
  NXV29_14045 [UVR36318.1]
  NXV29_17530 [UVR36947.1]
  NXV29_21350 (fragment) [UVR37636.1]
  NXV29_20565 [UVR37500.1]
  NXV29_14060 [UVR36321.1]
  NXV29_22440 [UVR37835.1]
  NXV29_20540 [UVR37495.1]
  NXV29_17600 [UVR36960.1]
  NXV29_22420 [UVR37831.1]
  NXV29_21355 [UVR37637.1]
  NXV29_15570 [UVR36592.1]
  NXV29_20580 (fragment) [UVR37503.1]
  NXV29_14070 [UVR36323.1]
  NXV29_14075 [UVR36324.1]
  NXV29_15520 [UVR36582.1]
  NXV29_14990 (fragment) [UVR36488.1]
  NXV29_06955 [UVR39844.1]
  NXV29_04500 [UVR39392.1]
  NXV29_04035 [UVR39313.1]
  NXV29_06975 [UVR39848.1]
  NXV29_04030 [UVR39312.1]
  NXV29_12055 [UVR40767.1]
  NXV29_04025 [UVR39311.1]
  NXV29_04495 [UVR39391.1]
GT5
  NXV29_12075 (fragment) [UVR40771.1]
GT6
  NXV29_07035 [UVR39859.1]
GT8
  NXV29_04070 [UVR39320.1]
GT9
  NXV29_06960 [UVR39845.1]
GT11
  NXV29_14055 [UVR36320.1]
  NXV29_07025 (fragment) [UVR39857.1]
  NXV29_07030 (fragment) [UVR39858.1]
GT14
  NXV29_04055 [UVR39317.1]
  NXV29_04060 [UVR39318.1]
GT19
  NXV29_10525 (LpxB) [UVR40490.1]
GT20
  NXV29_01255 [UVR38815.1]
GT28
  NXV29_07390 (MurG) [UVR40896.1]
GT30
  NXV29_02510 [UVR39034.1]
GT32
  NXV29_15545 [UVR36587.1]
  NXV29_04065 [UVR39319.1]
GT35
  NXV29_22130 [UVR37781.1]
GT51
  NXV29_18180 [UVR37067.1]
  NXV29_16845 (MtgA) [UVR36826.1]
  NXV29_14680 (PbpC) [UVR36432.1]
  NXV29_20495 [UVR37487.1]
  NXV29_01760 [UVR38902.1]
GT101
  NXV29_17540 [UVR36949.1]
GT119
  NXV29_07395 [UVR39922.1]
  NXV29_09355 (RodA) [UVR40277.1]
GT121
  NXV29_07940 [UVR40016.1]
GT129
  NXV29_04040 (fragment) [UVR39314.1]
GTnc
  NXV29_20615 [UVR37510.1]
  NXV29_21370 [UVR37640.1]
  NXV29_17550 [UVR36951.1]
  NXV29_21375 [UVR37641.1]
  NXV29_23335 [UVR37997.1]
  NXV29_06950 [UVR39843.1]
  NXV29_04480 [UVR39388.1]
  NXV29_07005 [UVR39853.1]
PL1
  NXV29_18775 [UVR37175.1]
  NXV29_18070 [UVR37045.1]
  NXV29_11275 [UVR40626.1]
  NXV29_08970 [UVR40203.1]
  NXV29_11280 [UVR40627.1]
  NXV29_11315 [UVR40634.1]
  NXV29_11605 [UVR40684.1]
  NXV29_11270 [UVR40625.1]
  NXV29_11330 [UVR40637.1]
PL8
  NXV29_06645 [UVR39788.1]
  NXV29_06870 [UVR39828.1]
PL10
  NXV29_00520 (PelA) [UVR38680.1]
PL11
  NXV29_11570 [UVR40679.1]
  NXV29_11545 [UVR40674.1]
PL12
  NXV29_20545 [UVR37496.1]
  NXV29_13620 [UVR36241.1]
  NXV29_13595 [UVR36236.1]
PL13
  NXV29_13970 [UVR36303.1]
PL15
  NXV29_09670 [UVR40331.1]
  NXV29_09650 [UVR40327.1]
PL26
  NXV29_11550 [UVR40675.1]
PL29
  NXV29_06895 [UVR39833.1]
PL35
  NXV29_05755 [UVR39621.1]
  NXV29_05750 [UVR39620.1]
PL40
  NXV29_14385 [UVR36377.1]
PL42
  NXV29_08580 [UVR40135.1]
PLnc
  NXV29_05360 [UVR39549.1]
  NXV29_05385 [UVR39554.1]
CE4
  NXV29_06155 [UVR39696.1]
  NXV29_10060 [UVR40403.1]
CE6+CBM48+CEnc
  NXV29_08315 [UVR40084.1]
CE7
  NXV29_06700 [UVR39798.1]
  NXV29_03130 [UVR39149.1]
  NXV29_08945 [UVR40200.1]
CE8
  NXV29_11255 [UVR40623.1]
  NXV29_08975 [UVR40204.1]
  NXV29_11355 [UVR40642.1]
  NXV29_11285 [UVR40628.1]
  NXV29_09005 [UVR40209.1]
CE9
  NXV29_20990 (NagA) [UVR37576.1]
  NXV29_20995 (NagA) [UVR37577.1]
  NXV29_08135 (NagA) [UVR40050.1]
CE11
  NXV29_11825 [UVR40726.1]
CE12
  NXV29_11460 [UVR40660.1]
CE12+CE12
  NXV29_11560 [UVR40677.1]
CE12+CE8
  NXV29_11260 [UVR40624.1]
CE19
  NXV29_18100 [UVR37051.1]
CE20
  NXV29_24390 [UVR38188.1]
  NXV29_16050 [UVR36679.1]
  NXV29_18755 [UVR37172.1]
  NXV29_05350 [UVR39547.1]
  NXV29_04805 [UVR39447.1]
  NXV29_05740 [UVR39618.1]
  NXV29_08380 [UVR40097.1]
  NXV29_07485 [UVR39935.1]
  NXV29_11170 [UVR40608.1]
CE20+GH105
  NXV29_11600 [UVR40683.1]
CEnc
  NXV29_09140 [UVR40236.1]
CBM6
  NXV29_14420 [UVR36383.1]
CBM20+CBM20+GH77
  NXV29_00020 [UVR38585.1]
CBM35
  NXV29_01840 [UVR38917.1]
CBM50
  NXV29_19015 [UVR37218.1]
  NXV29_09920 [UVR40377.1]
CBM50+CBM50+CBM50
  NXV29_21475 [UVR37659.1]
CBM61
  NXV29_00365 (fragment) [UVR38650.1]
CBM61+GH53
  NXV29_00360 (fragment) [UVR38649.1]
CBM62
  NXV29_07880 [UVR40004.1]
CBM98+CBM48+GH13
  NXV29_08680 [UVR40154.1]
CBMnc
  NXV29_11700 [UVR40703.1]

Together, these records describe Bacteroides ovatus BFG-261.